Organism: Aliivibrio fischeri ES114, genome GCF_000011805.1 (Gammaproteobacteria); 7 of 12 orthologous groups of one pathway present.

- ribA, GTP cyclohydrolase II (COG0807; EC 3.5.4.25): VF_RS03645 (WP_011261427.1, 369 aa), VF_RS06165 (WP_011261809.1, 199 aa)
- RibD1, Diaminohydroxyphosphoribosylaminopyrimidine deaminase (COG0117; EC 3.5.4.26): VF_RS03635 (WP_011261425.1, 372 aa)
- RibD2, 5-amino-6-(5-phosphoribosylamino)uracil reductase (COG1985; EC 1.1.1.193): VF_RS03635 (WP_011261425.1, 372 aa)
- RibB, 3,4-dihydroxy-2-butanone 4-phosphate synthase (COG0108; EC 4.1.99.12): VF_RS03645 (WP_011261427.1, 369 aa)
- RibE, 6,7-dimethyl-8-ribityllumazine synthase (COG0054; EC 2.5.1.78): VF_RS03650 (WP_005418092.1, 156 aa)
- RibC, Riboflavin synthase (COG0307; EC 2.5.1.9): VF_RS03640 (WP_011261426.1, 218 aa), VF_RS07305 (WP_011262006.1, 202 aa)
- RibF1, FAD synthase (COG0196; EC 2.7.7.2): VF_RS02370 (WP_011261244.1, 310 aa)
Not found in this genome: gch3 (COG2429), ArfB (COG1402), RibCA (COG1731), RifK (COG1339), RibL (COG0615)

Pathway or system: Riboflavin/FAD biosynthesis.
